One subsystem of sjapgem S.japonica carotenoid curated, a genome-scale metabolic model of Saccharina japonica: 31 reactions and 24 genes.

- an acetoacetyl-[acp] + NADPH + H+ -> a (3R)-3-hydroxybutanoyl-[acp] + NADP+ in the cytosol. acetoacetyl-[acyl-carrier protein] reductase, encoded by (SJ06617) or (SJ03883) or (SJ19629) or (SJ04769) or (SJ17743) or (SJ00320) or (SJ06616) or (SJ00613) or (SJ04443) or (SJ06944) or (SJ13014) or (SJ11672) or (SJ04229) or (SJ18059) or (SJ15983) or (SJ10624).
- a (3R)-3-hydroxybutanoyl-[acp] -> a crotonyl-[acp] + H2O in the cytosol. (3R)-3-hydroxybutanoyl-[acyl-carrier-protein] hydratase, encoded by (SJ06617) or (SJ03883) or (SJ18059) or (SJ19629) or (SJ04769) or (SJ17743) or (SJ00320) or (SJ00613) or (SJ06616) or (SJ04443) or (SJ06944) or (SJ10275) or (SJ11672) or (SJ15983) or (SJ13014) or (SJ10624).
- a crotonyl-[acp] + NADPH + H+ -> a butanoyl-[acp] + NADP+ in the cytosol. crotonyl-[acyl-carrier protein] reductase (NADP), encoded by (SJ06617) or (SJ03883) or (SJ18059) or (SJ10624) or (SJ19629) or (SJ04769) or (SJ00613) or (SJ00320) or (SJ06944) or (SJ04443) or (SJ06616) or (SJ13014) or (SJ11672) or (SJ15983) or (SJ17743).
- a butanoyl-[acp] + malonyl-CoA + H+ -> CoA + CO2 + a 3-oxo-hexanoyl-[acp] in the cytosol. fatty acid synthase, encoded by (SJ15983) or (SJ04443) or (SJ15984) or (SJ00005) or (SJ06617) or (SJ03883) or (SJ18059) or (SJ19629) or (SJ04769) or (SJ17743) or (SJ06616) or (SJ00320) or (SJ00613) or (SJ06944) or (SJ13014) or (SJ11672) or (SJ10624).
- NADPH + H+ + a 3-oxo-hexanoyl-[acp] -> a (3R)-3-hydroxyhexanoyl-[acp] + NADP+ in the cytosol. 3-hydroxyhexanoyl-[acyl-carrier protein] reductase, encoded by (SJ06617) or (SJ03883) or (SJ19629) or (SJ04769) or (SJ17743) or (SJ06616) or (SJ00613) or (SJ06944) or (SJ11672) or (SJ04443) or (SJ13014) or (SJ00320) or (SJ04229) or (SJ18059) or (SJ15983) or (SJ10624).
- a (3R)-3-hydroxyhexanoyl-[acp] -> a trans hex-2-enoyl-[acp] + H2O in the cytosol. fatty acid synthase, encoded by (SJ06617) or (SJ03883) or (SJ13014) or (SJ10624) or (SJ19629) or (SJ04769) or (SJ00320) or (SJ06616) or (SJ00613) or (SJ06944) or (SJ04443) or (SJ10275) or (SJ11672) or (SJ18059) or (SJ15983) or (SJ17743).
- a trans hex-2-enoyl-[acp] + NADPH + H+ -> a hexanoyl-[acyl-carrier-protein] + NADP+ in the cytosol. trans hex-2-enoyl-[acp] reductase (NADPH, B-specific), encoded by (SJ06617) or (SJ03883) or (SJ18059) or (SJ10624) or (SJ19629) or (SJ04769) or (SJ00320) or (SJ00613) or (SJ06944) or (SJ04443) or (SJ06616) or (SJ13014) or (SJ11672) or (SJ15983) or (SJ17743).
- a hexanoyl-[acyl-carrier-protein] + malonyl-CoA + H+ -> CO2 + CoA + a 3-oxo-octanoyl-[acp] in the cytosol. fatty acid synthase, encoded by (SJ15983) or (SJ04443) or (SJ15984) or (SJ00005) or (SJ06617) or (SJ03883) or (SJ18059) or (SJ19629) or (SJ17743) or (SJ04769) or (SJ00613) or (SJ06616) or (SJ06944) or (SJ00320) or (SJ13014) or (SJ11672) or (SJ10624).
- a 3-oxo-octanoyl-[acp] + NADPH + H+ -> a (3R)-3-hydroxyoctanoyl-[acp] + NADP+ in the cytosol. 3-oxo-octanoyl-[acyl-carrier protein] reductase, encoded by (SJ04229) or (SJ12149) or (SJ13014) or (SJ17743) or (SJ15785) or (SJ06617) or (SJ03883) or (SJ19629) or (SJ04769) or (SJ00320) or (SJ06616) or (SJ06944) or (SJ11672) or (SJ04443) or (SJ00613) or (SJ18059) or (SJ15983) or (SJ10624).
- a (3R)-3-hydroxyoctanoyl-[acp] -> a trans oct-2-enoyl-[acp] + H2O in the cytosol. fatty acid synthase, encoded by (SJ06617) or (SJ03883) or (SJ18059) or (SJ10275) or (SJ10624) or (SJ19629) or (SJ04769) or (SJ06616) or (SJ00320) or (SJ06944) or (SJ04443) or (SJ00613) or (SJ13014) or (SJ11672) or (SJ15983) or (SJ17743).
- a trans oct-2-enoyl-[acp] + H+ + NADPH -> an octanoyl-[acp] + NADP+ in the cytosol. trans oct-2-enoyl-[acyl-carrier protein] reductase (NADPH, B-specific), encoded by (SJ06617) or (SJ03883) or (SJ10624) or (SJ19629) or (SJ04769) or (SJ00613) or (SJ00320) or (SJ06944) or (SJ04443) or (SJ06616) or (SJ13014) or (SJ11672) or (SJ18059) or (SJ15983) or (SJ17743).
- an octanoyl-[acp] + malonyl-CoA + H+ -> a 3-oxo-decanoyl-[acp] + CO2 + CoA in the cytosol. fatty acid synthase, encoded by (SJ04443) or (SJ15983) or (SJ15984) or (SJ00005) or (SJ06617) or (SJ03883) or (SJ18059) or (SJ10624) or (SJ19629) or (SJ04769) or (SJ00320) or (SJ06616) or (SJ06944) or (SJ00613) or (SJ13014) or (SJ11672) or (SJ17743).
- a 3-oxo-decanoyl-[acp] + NADPH + H+ -> a (3R)-3-hydroxydecanoyl-[acp] + NADP+ in the cytosol. 3-oxo-decanoyl-[acyl-carrier protein] reductase, encoded by (SJ04229) or (SJ12149) or (SJ13014) or (SJ17743) or (SJ15785) or (SJ06617) or (SJ03883) or (SJ10624) or (SJ19629) or (SJ04769) or (SJ00613) or (SJ00320) or (SJ06944) or (SJ06616) or (SJ04443) or (SJ11672) or (SJ18059) or (SJ15983).
- a (3R)-3-hydroxydecanoyl-[acp] -> H2O + a (2E)-dec-2-enoyl-[acp] in the cytosol. fatty acid synthase, encoded by (SJ06617) or (SJ03883) or (SJ18059) or (SJ10275) or (SJ10624) or (SJ19629) or (SJ04769) or (SJ00613) or (SJ00320) or (SJ06616) or (SJ04443) or (SJ06944) or (SJ13014) or (SJ11672) or (SJ15983) or (SJ17743).
- NADPH + H+ + a (2E)-dec-2-enoyl-[acp] -> a decanoyl-[acp] + NADP+ in the cytosol. trans-Δ2-decenoyl-[acp]reductase (NADPH, B-specific), encoded by (SJ06617) or (SJ03883) or (SJ18059) or (SJ19629) or (SJ04769) or (SJ17743) or (SJ00613) or (SJ06616) or (SJ06944) or (SJ00320) or (SJ04443) or (SJ13014) or (SJ11672) or (SJ15983) or (SJ10624).
- a decanoyl-[acp] + malonyl-CoA + H+ -> a 3-oxo-dodecanoyl-[acp] + CO2 + CoA in the cytosol. fatty acid synthase, encoded by (SJ15983) or (SJ04443) or (SJ15984) or (SJ00005) or (SJ06617) or (SJ03883) or (SJ10624) or (SJ19629) or (SJ04769) or (SJ00613) or (SJ06616) or (SJ06944) or (SJ00320) or (SJ13014) or (SJ11672) or (SJ18059) or (SJ17743).
- a 3-oxo-dodecanoyl-[acp] + NADPH + H+ -> a (3R)-3-hydroxydodecanoyl-[acp] + NADP+ in the cytosol. 3-oxo-dodecanoyl-[acyl-carrier protein] reductase, encoded by (SJ06617) or (SJ03883) or (SJ18059) or (SJ19629) or (SJ04769) or (SJ17743) or (SJ04229) or (SJ00320) or (SJ00613) or (SJ06616) or (SJ04443) or (SJ06944) or (SJ13014) or (SJ11672) or (SJ15983) or (SJ10624).
- a (3R)-3-hydroxydodecanoyl-[acp] -> a (2E)-dodec-2-enoyl-[acp] + H2O in the cytosol. fatty acid synthase, encoded by (SJ06617) or (SJ03883) or (SJ18059) or (SJ10275) or (SJ10624) or (SJ19629) or (SJ04769) or (SJ00613) or (SJ00320) or (SJ06944) or (SJ06616) or (SJ04443) or (SJ13014) or (SJ11672) or (SJ15983) or (SJ17743).
- a (2E)-dodec-2-enoyl-[acp] + NADPH + H+ -> NADP+ + a dodecanoyl-[acp] in the cytosol. trans dodec-2-enoyl-[acyl-carrier protein] reductase (NADPH, B-specific), encoded by (SJ06617) or (SJ03883) or (SJ18059) or (SJ10624) or (SJ19629) or (SJ04769) or (SJ00320) or (SJ00613) or (SJ06944) or (SJ04443) or (SJ06616) or (SJ13014) or (SJ11672) or (SJ15983) or (SJ17743).
- a dodecanoyl-[acp] + H2O -> a holo-[acyl-carrier protein] + H+ + laurate in the cytosol. Dodecanoyl-[acyl-carrier-protein] hydrolase, encoded by SJ11408.
- a dodecanoyl-[acp] + malonyl-CoA + H+ -> a 3-oxo-myristoyl-[acp] + CO2 + CoA in the cytosol. fatty acid synthase, encoded by (SJ15983) or (SJ04443) or (SJ15984) or (SJ00005) or (SJ06617) or (SJ03883) or (SJ10624) or (SJ19629) or (SJ04769) or (SJ00613) or (SJ00320) or (SJ06616) or (SJ06944) or (SJ13014) or (SJ11672) or (SJ18059) or (SJ17743).
- a 3-oxo-myristoyl-[acp] + NADPH + H+ -> a (3R)-3-hydroxymyristoyl-[acp] + NADP+ in the cytosol. 3-oxo-meristoyl-[acyl-carrier protein] reductase, encoded by (SJ04229) or (SJ12149) or (SJ13014) or (SJ17743) or (SJ15785) or (SJ06617) or (SJ03883) or (SJ19629) or (SJ04769) or (SJ06616) or (SJ00320) or (SJ00613) or (SJ04443) or (SJ06944) or (SJ11672) or (SJ18059) or (SJ15983) or (SJ10624).
- a (3R)-3-hydroxymyristoyl-[acp] -> a trans tetradec-2-enoyl-[acp] + H2O in the cytosol. fatty acid synthase, encoded by (SJ06617) or (SJ03883) or (SJ10624) or (SJ10275) or (SJ19629) or (SJ04769) or (SJ00613) or (SJ00320) or (SJ06944) or (SJ04443) or (SJ06616) or (SJ13014) or (SJ11672) or (SJ18059) or (SJ15983) or (SJ17743).
- a trans tetradec-2-enoyl-[acp] + NADPH + H+ -> a myristoyl-[acp] + NADP+ in the cytosol. trans tetradec-2-enoyl-[acyl-carrier-protein] reductase (NADPH, B-specific), encoded by (SJ06617) or (SJ03883) or (SJ10624) or (SJ19629) or (SJ04769) or (SJ06616) or (SJ00320) or (SJ00613) or (SJ04443) or (SJ06944) or (SJ13014) or (SJ11672) or (SJ18059) or (SJ15983) or (SJ17743).
- H+ + a myristoyl-[acp] + malonyl-CoA -> a 3-oxo-palmitoyl-[acp] + CO2 + CoA in the cytosol. fatty acid synthase, encoded by (SJ15983) or (SJ04443) or (SJ15984) or (SJ00005) or (SJ06617) or (SJ03883) or (SJ10624) or (SJ19629) or (SJ04769) or (SJ06616) or (SJ00320) or (SJ00613) or (SJ06944) or (SJ13014) or (SJ11672) or (SJ18059) or (SJ17743).
- NADPH + a 3-oxo-palmitoyl-[acp] + H+ -> a (3R)-3-hydroxypalmitoyl-[acp] + NADP+ in the cytosol. 3-oxo-palmitoyl-[acyl-carrier protein] reductase, encoded by (SJ06617) or (SJ03883) or (SJ10624) or (SJ19629) or (SJ04769) or (SJ04229) or (SJ06616) or (SJ00613) or (SJ00320) or (SJ04443) or (SJ06944) or (SJ13014) or (SJ11672) or (SJ18059) or (SJ15983) or (SJ17743).
- a (3R)-3-hydroxypalmitoyl-[acp] -> H2O + a trans hexadecenoyl-[acp] in the cytosol. fatty acid synthase, encoded by (SJ06617) or (SJ03883) or (SJ18059) or (SJ19629) or (SJ04769) or (SJ17743) or (SJ00320) or (SJ06616) or (SJ06944) or (SJ04443) or (SJ00613) or (SJ10275) or (SJ11672) or (SJ15983) or (SJ13014) or (SJ10624).
- a trans hexadecenoyl-[acp] + NADPH + H+ -> NADP+ + a palmitoyl-[acp] in the cytosol. trans hexadecenoyl-[acp] reductase (NADPH, B-specific), encoded by (SJ06617) or (SJ03883) or (SJ10624) or (SJ19629) or (SJ04769) or (SJ00320) or (SJ06616) or (SJ06944) or (SJ04443) or (SJ00613) or (SJ13014) or (SJ11672) or (SJ18059) or (SJ15983) or (SJ17743).
- a palmitoyl-[acp] + H2O -> palmitate + a holo-[acyl-carrier protein] + H+ in the cytosol. fatty-acyl-ACP hydrolase, no gene assigned.
- a palmitoyl-[acp] + CoA -> palmitoyl-CoA + a holo-[acyl-carrier protein] in the cytosol. RXN3O-9780, no gene assigned.
- palmitoyl-CoA + H2O -> H+ + palmitate + CoA in the cytosol. palmitoyl-CoA hydrolase, encoded by (SJ18316) or (SJ09703).

Genes: SJ11408, SJ06617, SJ03883, SJ18059, SJ19629, SJ04769, SJ17743, SJ00320, SJ00613, SJ06616, SJ04443, SJ06944, SJ10275, SJ11672, SJ15983, SJ13014, SJ10624, SJ18316, SJ09703, SJ04229, SJ12149, SJ15785, SJ15984, SJ00005

Subsystem: palmitate biosynthesis I (type I fatty acid synthase)